Rab regulation of trafficking

Organism: Gallus gallus
Source: Reactome R-GGA-9007101

Inferred computationally, by protein orthology, from the curated human pathway; names of forms and residue numbers follow that pathway's proteins.

Part of: Membrane Trafficking
Contains the pathways:
- TBC/RABGAPs
- RAB GEFs exchange GTP for GDP on RABs

Evidence (PubMed): 20466531, 19603039

Genes (sub-pathways included) (66): AKT1, ALS2, ALS2L, ANKRD27, CCZ1, CHM, DENND1A, DENND1B, DENND2A, DENND2B, DENND2C, DENND2D, DENND3, DENND4A, DENND4C, DENND5A, DENND5B, GAPVD1, GDI1, HPS1, HPS4, MADD, MON1A, RAB10, RAB11A, RAB12, RAB21, RAB27A, RAB32, RAB35, RAB39A, RAB39B, RAB3A, RAB3IL1, RAB3IP, RAB4A, RAB5B, RAB5C, RAB6A, RAB7A, RAB7B, RAB8A, RAB8B, RAB9B, RABGAP1, RABGEF1, RCJMB04_1p1, RCJMB04_24h4, RCJMB04_8i9, RGP1, RIC1, RIN2, RIN3, SBF1, SBF2, TBC1D13, TBC1D14, TBC1D15, TBC1D16, TBC1D2, TBC1D24, TBC1D7, TSC1, TSC2, ULK1, YWHAE